Amino Acid Metabolism in Agrococcus baldri IAM 15147
Subsystem of EMBL GEMs Agrococcus baldri IAM 15147, a genome-scale metabolic model of Agrococcus baldri IAM 15147. It holds 3 reactions and 5 genes.
The model file names no subsystems; reactions are grouped by the subsystem or pathway that their identifiers have in BiGG, VMH, KEGG or MetaCyc, so a group may be only a fragment of its pathway.

reaction | equation | compartment | EC | gene rule | PMID
L-alanine dehydrogenase | L-Alanine + H2O + NAD+ -> H+ + NADH + Ammonium + Pyruvate | cytosol | 1.4.1.1 | WP_092916121.1 or WP_092916771.1 | -
PUTA3 | L-Glutamate 5-semialdehyde + H2O + NAD+ -> L-Glutamate + 2 H+ + NADH | cytosol | 1.2.1.88 | WP_092917830.1 | -
Ornithine transacetylase | N2-Acetyl-L-ornithine + L-Glutamate <-> N-Acetyl-L-glutamate + Ornithine | cytosol | 2.3.1.35 | WP_092914795.1 or WP_092917664.1 | -

Genes: WP_092916121.1, WP_092916771.1, WP_092914795.1, WP_092917664.1, WP_092917830.1